Glycolysis in Flavivirga eckloniae ECD14

Genome GCF_002886045.1 (Bacteroidota); 10 of 18 orthologous groups present.

- Pgi, Glucose-6-phosphate isomerase (COG0166; EC 5.3.1.9): C1H87_RS13995 (WP_102756407.1, 539 aa)
- PfkA, 6-phosphofructokinase, ATP- or PPi-dependent (COG0205; EC 2.7.1.11;EC 2.7.1.90): C1H87_RS22710 (WP_102758016.1, 328 aa)
- RbsK, 6-phosphofructokinase, ribokinase family (COG0524; EC 2.7.1.11): C1H87_RS07030 (WP_102755130.1, 335 aa), C1H87_RS08105 (WP_102755327.1, 348 aa), C1H87_RS13225 (WP_102756271.1, 308 aa), C1H87_RS17345 (WP_102757024.1, 301 aa), C1H87_RS22420 (WP_102757965.1, 334 aa)
- Fba, Fructose bisphosphate aldolase, class II (COG0191; EC 4.1.2.13): C1H87_RS06935 (WP_102758197.1, 355 aa), C1H87_RS17355 (WP_102757026.1, 293 aa)
- TpiA, Triosephosphate isomerase (COG0149; EC 5.3.1.1): C1H87_RS20150 (WP_102757539.1, 249 aa)
- GapA, Glyceraldehyde-3-phosphate dehydrogenase (COG0057; EC 1.2.1.12): C1H87_RS03635 (WP_102754514.1, 482 aa), C1H87_RS06520 (WP_102755037.1, 338 aa), C1H87_RS22715 (WP_102758017.1, 333 aa)
- Pgk, 3-phosphoglycerate kinase (COG0126; EC 2.7.2.3): C1H87_RS12075 (WP_102756060.1, 395 aa)
- GpmI, Phosphoglycerate mutase, BPG-independent (COG0696; EC 5.4.2.12): C1H87_RS06700 (WP_102755068.1, 505 aa)
- Eno, Enolase (COG0148; EC 4.2.1.11): C1H87_RS17325 (WP_102757020.1, 429 aa)
- PykF, Pyruvate kinase (COG0469; EC 2.7.1.40): C1H87_RS13265 (WP_102756277.1, 480 aa)
Not found in this genome: Glk (COG0837), Hxk (COG5026), OxdD (COG2140), Pfk2 (COG4809), Fba1 (COG3588), FbaB (COG1830), GpmA (COG0588), ApgM (COG3635)
